Organism: Mus musculus

Inferred computationally, by protein orthology, from the curated human pathway; names of forms and residue numbers follow that pathway's proteins.

Steps, following the curated links (steps without a link are placed after those that make their inputs):

Step 1. NF-kappa-B inhibitor binds NF-kappa-B complex
IkB + NFKB1(1-433), NFKB2(1-454):RELA → NFkB inhibitor:NFkB complex
Takes place in: cytosol
Where:
  IkB = any of NFKBIA, NFKBIB
  NFKB1(1-433), NFKB2(1-454):RELA = complex of NFkB, RELA
  NFkB = any of NFKB1(1-433), NFKB2(1-454)
  NFkB inhibitor:NFkB complex = complex of IkB, NFKB1(1-433), NFKB2(1-454):RELA
Evidence (PubMed): 9865693, 17072323, 21094161, 10837071, 22435548, 22435546, 21203422, 15145317
Next: step 2
Leads on, in another pathway, to: Active IKK Complex phosphorylates NF-kappa-B inhibitor

Step 2. Active IKBKB phosphorylates NF-kappa-B inhibitor
NFkB inhibitor:NFkB complex + 4 ATP → Phospho-NF-kappaB Inhibitor + 4 ADP + NFKB1(1-433), NFKB2(1-454):RELA
Takes place in: cytosol
Catalyst: CHUK:p-S177,S181-IKBKB:IKBKG, protein serine/threonine kinase activity (active unit: p-S177,S181-IKBKB (Ikbkb)) (EC 2.7.11.-)
Inhibited by: NKIRAS
Where:
  Phospho-NF-kappaB Inhibitor = any of phospho-Nfkbia {O-phospho-L-serine at 32, O-phospho-L-serine at 36}, phospho-Nfkbib {O-phospho-L-serine at 19, O-phospho-L-serine at 23}
  CHUK:p-S177,S181-IKBKB:IKBKG = complex of CHUK, p-S177,S181-IKBKB (Ikbkb), IKBKG
  p-S177,S181-IKBKB (Ikbkb): with O-phospho-L-serine at 177, O-phospho-L-serine at 181
  NKIRAS = any of Nkiras1, Nkiras2
Evidence (PubMed): 10723127, 17047224, 19666475, 12221085, 27701768
Next: step 3

Step 3. NF-kappa-B complex is transported from cytosol to nucleus
NFKB1(1-433), NFKB2(1-454):RELA [cytosol] → NFKB1(1-433), NFKB2(1-454):RELA [nucleoplasm]
Positive regulators: AGER ligands:AGER [plasma membrane]
Where:
  AGER ligands:AGER = complex of AGER, AGER ligands
  AGER ligands = any of AGE adducts:Peptide, S100B homodimer, HMGB1, APP(672-713) (App), APP(672-711) (App)
  AGE adducts:Peptide = complex of AGE adducts, Peptide
  AGE adducts = any of NECML, N(6)-(1-carboxyethyl)-L-lysine
  NECML = N(6)-carboxymethyl-L-lysine
  S100B homodimer = complex of 2 S100B
Evidence (PubMed): 10723127, 15145317, 16056267
Follows, from another pathway: Active IKK Complex phosphorylates NF-kappa-B inhibitor

Step 4. Ubiquitination of IKBKG by TRAF6
3 ubiquitin + UBE2N:UBE2V1 + CHUK:p-S177,S181-IKBKB:IKBKG → CHUK:p-S177,S181-IKBKB:pUb-IKBKG + UBE2N:UBE2V1
Takes place in: cytosol
Catalyst: K63pUb-TRAF6:TAK1 complexes, ubiquitin-protein transferase activity (active unit: K63polyUb-TRAF6) (EC 6.3.2.19)
Inhibited by: CHUK:IKBKB:IKBKG:USP18
Where:
  ubiquitin = any of Ubiquitin (Uba52), Ubiquitin (Ubb 1), Ubiquitin (Pps27a) (Rps27a), Rps27a(77-152), Ubiquitin (Ubc 1), Ubiquitin (Ubc 2), Ubiquitin (Ubc 3), Ubiquitin related 1 (Ubc r1), Ubiquitin (Ubc 4), Ubiquitin (Ubc 5), Ubiquitin (Ubc 6), Ubiquitin (Ubc 7), Ubiquitin (Ubc 8)
  UBE2N:UBE2V1 = complex of UBE2N, UBE2V1
  CHUK:p-S177,S181-IKBKB:pUb-IKBKG = complex of K63polyUb-IKBKG (Ikbkg), CHUK, p-S177,S181-IKBKB (Ikbkb)
  K63polyUb-IKBKG (Ikbkg): with ubiquitinylated lysine at 321, ubiquitinylated lysine at 325, ubiquitinylated lysine at 326, ubiquitinylated lysine
  K63pUb-TRAF6:TAK1 complexes = any of hp-IRAK1:K63polyUboligo-TRAF6:Activated TAK1 complex, K63pUb-TRAF6:TAB1:TAB2,TAB3:free pUb:p-T-TAK1, p-IRAK2:K63-linked pUb oligo-TRAF6:free K63-linked pUb:p-TAK1complex, ALPK1:ADP-heptose:p-T9-TIFA:polyUb-TRAF6:p-T184,T187-TAK1:TAB1:TAB2/TAB3: free polyUb chain
  hp-IRAK1:K63polyUboligo-TRAF6:Activated TAK1 complex = complex of hp-IRAK1:3xK63-polyUb-TRAF6:3xUBE2N:UBE2V1, TAK1 complex
  hp-IRAK1:3xK63-polyUb-TRAF6:3xUBE2N:UBE2V1 = complex of 2 K63polyUb-TRAF6, 3 UBE2N:UBE2V1, hp-IRAK1:K63polyUb-TRAF6
  K63polyUb-TRAF6: with ubiquitinylated lysine at 124
  hp-IRAK1:K63polyUb-TRAF6 = complex of K63polyUb-TRAF6, p-2S,S376,T,T209,T387-IRAK1 (Irak1)
  p-2S,S376,T,T209,T387-IRAK1 (Irak1): with O-phospho-L-threonine at 387, O-phospho-L-serine at 376, O-phospho-L-threonine at 209, 2 x O-phospho-L-serine, O-phospho-L-threonine
  TAK1 complex = complex of TAB2,TAB3, TAB1, MAP3K7
  TAB2,TAB3 = any of TAB2, TAB3
  K63pUb-TRAF6:TAB1:TAB2,TAB3:free pUb:p-T-TAK1 = complex of K63polyUb-TRAF6, 2 K63polyUb, 2 TAB2,TAB3, 2 TAB1, 2 p-T184,T187-MAP3K7 (Map3k7)
  p-T184,T187-MAP3K7 (Map3k7): with O-phospho-L-threonine at 184, O-phospho-L-threonine at 187
  p-IRAK2:K63-linked pUb oligo-TRAF6:free K63-linked pUb:p-TAK1complex = complex of 3 K63polyUb, p-IRAK2:K63-linked pUb oligo-TRAF6, 3 p-T184,T187-MAP3K7 (Map3k7)
  p-IRAK2:K63-linked pUb oligo-TRAF6 = complex of 3 K63polyUb-TRAF6, p-IRAK2 (Irak2)
  p-IRAK2 (Irak2): with phosphorylated residue
  ALPK1:ADP-heptose:p-T9-TIFA:polyUb-TRAF6:p-T184,T187-TAK1:TAB1:TAB2/TAB3: free polyUb chain = complex of ALPK1:ADP-heptose:p-T9-TIFA oligomer:K63-linked pUb-TRAF6 oligomer, 2 K63polyUb, 2 TAB2,TAB3, 2 TAB1, 2 p-T184,T187-MAP3K7 (Map3k7)
  ALPK1:ADP-heptose:p-T9-TIFA oligomer:K63-linked pUb-TRAF6 oligomer = complex of 3 K63polyUb-TRAF6, ALPK1:ADP-heptose:p-T9-TIFA oligomer
  ALPK1:ADP-heptose:p-T9-TIFA oligomer = complex of 3 p-T9-TIFA:p-T9-TIFA, 3 ALPK1:ADP heptose
  p-T9-TIFA:p-T9-TIFA = complex of 2 phospho-Tifa
  phospho-Tifa: with O-phospho-L-threonine at 9
  ALPK1:ADP heptose = complex of ALPK1, ADP-heptose
  ADP-heptose = ADP-L-glycero-D-manno-heptose
  CHUK:IKBKB:IKBKG:USP18 = complex of CHUK:IKBKB:IKBKG, USP18
  CHUK:IKBKB:IKBKG = complex of CHUK, IKBKB, IKBKG
Evidence (PubMed): 17047224, 17728323

Step 5. CHUK, IKBKB and IKBKG form IKK complex
CHUK + IKBKB + IKBKG → CHUK:IKBKB:IKBKG
Takes place in: cytosol
Evidence (PubMed): 20066092, 18462684, 9751060, 7479848, 17000764

Participating genes (sub-pathways included) (37): Ager, Alpk1, App, Casp8, Chuk, Hmgb1, Ikbkb, Ikbkg, Irak1, Irak2, Lrrc14, Map3k7, N4bp1, Nfkb1, Nfkb2, Nfkbia, Nfkbib, Nkiras1, Nkiras2, Nlrc5, Nlrx1, Rela, Rps27a, S100b, Tab1, Tab2, Tab3, Tifa, Traf2, Traf6, Uba52, Ubb, Ubc, Ube2n, Ube2v1, Usp14, Usp18

Pathway: TAK1-dependent IKK and NF-kappa-B activation
Reactome R-MMU-445989

Parent pathway: MyD88 cascade initiated on plasma membrane; Toll Like Receptor 3 (TLR3) Cascade; TRAF6 mediated induction of NFkB and MAP kinases upon TLR7/8 or 9 activation; MyD88:MAL(TIRAP) cascade initiated on plasma membrane; TRIF (TICAM1)-mediated TLR4 signaling; Interleukin-1 signaling
Child pathways:
- Regulation of NF-kappa B signaling

Evidence (PubMed): 15837794, 11460167, 15145317